Organism: Enhydrobacter aerosaccus. Proteins placed by automatic annotation (unreviewed entries).

Sub-pathway: AMP from IMP
Step 1 of 2: adenylosuccinate synthase (EC 6.3.4.4). Genes: purA (SAMN02745126_00808, A0A1T4K8S6)
  IMP + L-aspartate + GTP = N(6)-(1,2-dicarboxyethyl)-AMP + GDP + phosphate + 2 H(+) [RHEA:15753]

Pathway: AMP biosynthesis via de novo pathway (purine metabolism) in Enhydrobacter aerosaccus.
